Selenocysteinyl-tRNA(Sec) biosynthesis in Ureibacillus sinduriensis BLB-1 = JCM 15800

Class: Aminoacyl-tRNA biosynthesis. Proteins placed by automatic annotation (unreviewed entries).

Sub-pathway: L-seryl-tRNA(Sec) from L-serine and tRNA(Sec)
Step 1 of 1: serine--tRNA ligase (EC 6.1.1.11). Genes: serS (CD33_01730, A0A0A3HZT9)
  tRNA(Sec) + L-serine + ATP = L-seryl-tRNA(Sec) + AMP + diphosphate + H(+) [RHEA:42580]
  tRNA(Ser) + L-serine + ATP = L-seryl-tRNA(Ser) + AMP + diphosphate + H(+) [RHEA:12292]
